Organism: Homo sapiens
Modification: phosphorylation
Evidence: text mining, prediction, high-throughput screens or automatic expansion of pathway diagrams; not curated as such by hand; the effect may be indirect

Proteins and sites reported downstream:
- KDR: Tyr1175 [REACH, Sparser; PMID 23639442, 32274611, 32995772, 33787218]

Upstream protein: NRP1
Protein name: Neuropilin-1